Organism: Cryobacterium psychrotolerans. Proteins placed by automatic annotation (unreviewed entries).

Member: molybdopterin molybdotransferase (EC 2.10.1.1). Genes: SAMN05216282_11616 (A0A1G9FGL3)
  adenylyl-molybdopterin + molybdate = Mo-molybdopterin + AMP + H(+) [RHEA:35047]
Member: GTP 3',8-cyclase (EC 4.1.99.22). Genes: moaA (SAMN05216282_10258, A0A1G8Y8Y3)
  GTP + AH2 + S-adenosyl-L-methionine = (8S)-3',8-cyclo-7,8-dihydroguanosine 5'-triphosphate + 5'-deoxyadenosine + L-methionine + A + H(+) [RHEA:49576]
Member: cyclic pyranopterin monophosphate synthase (EC 4.6.1.17). Genes: moaC (SAMN05216282_101186, A0A1G8XG69)
  (8S)-3',8-cyclo-7,8-dihydroguanosine 5'-triphosphate = cyclic pyranopterin phosphate + diphosphate [RHEA:49580]

Pathway: molybdopterin biosynthesis (cofactor biosynthesis) in Cryobacterium psychrotolerans.
